MapMan bin: Protein biosynthesis > organelle machinery > plastidial ribosome > large ribosomal subunit proteome > component psRPL22
Species: Arabidopsis thaliana
Database: MapMan bin assignment (PLAZA 5.0)
Identifier: 17.7.2.1.20
Parent bin: Protein biosynthesis > organelle machinery > plastidial ribosome > large ribosomal subunit proteome

Genes assigned to this bin (1):
- rpl22 (ribosomal protein L22)
